Organism: Candidatus Izimaplasma bacterium HR1, genome GCA_000755705.1 (Mycoplasmota); 4 of 10 orthologous groups of one pathway present.

- PorA, Pyruvate:ferredoxin oxidoreductase or related 2-oxoacid:ferredoxin oxidoreductase, alpha subunit (COG0674; EC 1.2.7.1): KQ51_00808 (AIO18688.1, 1178 aa), KQ51_00901 (AIO18781.1, 355 aa)
  2 oxidized [2Fe-2S]-[ferredoxin] + pyruvate + CoA = 2 reduced [2Fe-2S]-[ferredoxin] + acetyl-CoA + CO2 + H(+)
- PorB, Pyruvate:ferredoxin oxidoreductase or related 2-oxoacid:ferredoxin oxidoreductase, beta subunit (COG1013; EC 1.2.7.1): KQ51_00808 (AIO18688.1, 1178 aa), KQ51_00902 (AIO18782.1, 253 aa)
  2 oxidized [2Fe-2S]-[ferredoxin] + pyruvate + CoA = 2 reduced [2Fe-2S]-[ferredoxin] + acetyl-CoA + CO2 + H(+)
- PorG, Pyruvate:ferredoxin oxidoreductase or related 2-oxoacid:ferredoxin oxidoreductase, gamma subunit (COG1014; EC 1.2.7.1): KQ51_00262 (AIO18164.1, 190 aa), KQ51_00808 (AIO18688.1, 1178 aa), KQ51_00903 (AIO18783.1, 180 aa)
  2 oxidized [2Fe-2S]-[ferredoxin] + pyruvate + CoA = 2 reduced [2Fe-2S]-[ferredoxin] + acetyl-CoA + CO2 + H(+)
- PorD, Pyruvate:ferredoxin oxidoreductase or related 2-oxoacid:ferredoxin oxidoreductase, delta subunit (COG1144; EC 1.2.7.1): KQ51_00963 (AIO18842.1, 255 aa)
  2 oxidized [2Fe-2S]-[ferredoxin] + pyruvate + CoA = 2 reduced [2Fe-2S]-[ferredoxin] + acetyl-CoA + CO2 + H(+)
Not found in this genome: AcoB (COG0022), AceF (COG0508), AcoA (COG1071), PflD (COG1882), AceE (COG2609), PDC1 (COG3961)

Pathway or system: Pyruvate oxidation.
